Alanine, aspartate and glutamate metabolism in Saccharomyces cerevisiae S288C
Subsystem of ecYeastGEM_batch (ecModels, model), a genome-scale metabolic model of Saccharomyces cerevisiae S288C. It holds 44 reactions and 26 genes.

1. 1-pyrroline-5-carboxylate dehydrogenase (No1)
   1-pyrroline-5-carboxylate [mitochondrion] + 2 H2O [mitochondrion] + NAD [mitochondrion] + 0.00018519 prot_P07275 [cytoplasm] => H+ [mitochondrion] + L-glutamate [mitochondrion] + NADH [mitochondrion]
   Genes: PUT2 [YHR037W]

2. aspartate transaminase (No1)
   L-glutamate [mitochondrion] + oxaloacetate [mitochondrion] + 4.8393e-07 prot_Q01802 [cytoplasm] => 2-oxoglutarate [mitochondrion] + L-aspartate [mitochondrion]
   Genes: AAT1 [YKL106W]

3. L-alanine transaminase (No1)
   2-oxoglutarate [mitochondrion] + L-alanine [mitochondrion] + 4.5612e-05 prot_P52893 [cytoplasm] => L-glutamate [mitochondrion] + pyruvate [mitochondrion]
   Genes: ALT1 [YLR089C]

4. L-alanine transaminase (reversible) (No1)
   L-glutamate [mitochondrion] + pyruvate [mitochondrion] + 3.215e-05 prot_P52893 [cytoplasm] => 2-oxoglutarate [mitochondrion] + L-alanine [mitochondrion]
   Genes: ALT1 [YLR089C]

5. L-erythro-4-hydroxyglutamate:2-oxoglutarate aminotransferase (No1)
   2-oxoglutarate [mitochondrion] + erythro-4-hydroxy-L-glutamic acid [mitochondrion] + 8.6266e-07 prot_Q01802 [cytoplasm] => 4-hydroxy-2-oxoglutarate [mitochondrion] + L-glutamate [mitochondrion]
   Genes: AAT1 [YKL106W]

6. adenylosuccinate lyase (AICAR) (No1)
   5'-phosphoribosyl-4-(N-succinocarboxamide)-5-aminoimidazole + 3.7037e-05 prot_Q05911 => AICAR + fumarate  (cytoplasm)
   Genes: ADE13 [YLR359W]

7. adenylosuccinate lyase (reversible) (No1)
   AMP + fumarate + 9.5785e-05 prot_Q05911 => adenylo-succinate  (cytoplasm)
   Genes: ADE13 [YLR359W]

8. adenylosuccinate lyase (No1)
   adenylo-succinate + 3.7037e-05 prot_Q05911 => AMP + fumarate  (cytoplasm)
   Genes: ADE13 [YLR359W]

9. argininosuccinate lyase (reversible) (No1)
   fumarate + L-arginine + 9.4805e-08 prot_P04076 => (N(omega)-L-arginino)succinic acid  (cytoplasm)
   Genes: ARG4 [YHR018C]

10. argininosuccinate lyase (No1)
   (N(omega)-L-arginino)succinic acid + 9.4805e-08 prot_P04076 => fumarate + L-arginine  (cytoplasm)
   Genes: ARG4 [YHR018C]

11. argininosuccinate synthase (reversible) (No1)
   (N(omega)-L-arginino)succinic acid + AMP + diphosphate + H+ + 1.6101e-05 prot_P22768 => ATP + L-aspartate + L-citrulline  (cytoplasm)
   Genes: ARG1 [YOL058W]

12. adenylosuccinate synthase (No1)
   GTP + IMP + L-aspartate + 5.0505e-05 prot_P80210 => adenylo-succinate + GDP + 2 H+ + phosphate  (cytoplasm)
   Genes: ADE12 [YNL220W]

13. argininosuccinate synthase (No1)
   ATP + L-aspartate + L-citrulline + 1.6101e-05 prot_P22768 => (N(omega)-L-arginino)succinic acid + AMP + diphosphate + H+  (cytoplasm)
   Genes: ARG1 [YOL058W]

14. asparagine synthase (glutamine-hydrolysing) (arm)
   ATP + H2O + L-aspartate + L-glutamine => pmet_r_0211  (cytoplasm)
   Genes: ASN2 [YGR124W] or ASN1 [YPR145W]

15. asparagine synthase (glutamine-hydrolysing) (No1)
   pmet_r_0211 + 0.0001634 prot_P49090 => AMP + diphosphate + H+ + L-asparagine + L-glutamate  (cytoplasm)
   Genes: ASN2 [YGR124W]

16. L-asparaginase (No1)
   H2O + L-asparagine + 8.7078e-05 prot_P38986 => ammonium + L-aspartate  (cytoplasm)
   Genes: ASP1 [YDR321W]

17. aspartate carbamoyltransferase (No1)
   carbamoyl phosphate + L-aspartate + 6.6613e-07 prot_P07259 => H+ + N-carbamoyl-L-aspartate + phosphate  (cytoplasm)
   Genes: URA2 [YJL130C]

18. aspartate transaminase (No1)
   2-oxoglutarate + L-aspartate + 8.6266e-07 prot_P23542 => L-glutamate + oxaloacetate  (cytoplasm)
   Genes: AAT2 [YLR027C]

19. glutamate decarboxylase (No1)
   H+ + L-glutamate + 4.6874e-06 prot_Q04792 => carbon dioxide + gamma-aminobutyrate  (cytoplasm)
   Genes: GAD1 [YMR250W]

20. 4-aminobutyrate transaminase (No1)
   2-oxoglutarate + gamma-aminobutyrate + 1.8038e-05 prot_P17649 => L-glutamate + succinic semialdehyde  (cytoplasm)
   Genes: UGA1 [YGR019W]

21. glutamate dehydrogenase (NAD) (No1)
   H2O + L-glutamate + NAD + 1.1574e-05 prot_P33327 => 2-oxoglutarate + ammonium + H+ + NADH  (cytoplasm)
   Genes: GDH2 [YDL215C]

22. glutamate dehydrogenase (NADP) (arm)
   2-oxoglutarate + ammonium + H+ + NADPH => pmet_r_0471  (cytoplasm)
   Genes: GDH3 [YAL062W] or GDH1 [YOR375C]

23. glutamate dehydrogenase (NADP) (No1)
   pmet_r_0471 + 5.2087e-06 prot_P39708 => H2O + L-glutamate + NADP(+)  (cytoplasm)
   Genes: GDH3 [YAL062W]

24. glutamine synthetase (No1)
   ammonium + ATP + L-glutamate + 5.2709e-06 prot_P32288 => ADP + H+ + L-glutamine + phosphate  (cytoplasm)
   Genes: GLN1 [YPR035W]

25. carbamoyl-phosphate synthase (glutamine-hydrolysing) (No1)
   2 ATP + bicarbonate + H2O + L-glutamine + 1.0443e-07 prot_P07259 + 1.0443e-07 prot_P03965 + 1.0443e-07 prot_P07258 => 2 ADP + carbamoyl phosphate + 2 H+ + L-glutamate + phosphate  (cytoplasm)
   Genes: URA2 [YJL130C] and CPA2 [YJR109C] and CPA1 [YOR303W]

26. aspartate transaminase (reversible) (No1)
   L-glutamate + oxaloacetate + 4.8393e-07 prot_P23542 => 2-oxoglutarate + L-aspartate  (cytoplasm)
   Genes: AAT2 [YLR027C]

27. glutamate synthase (NADH2) (No1)
   2-oxoglutarate + H+ + L-glutamine + NADH + 3.9683e-06 prot_Q12680 => 2 L-glutamate + NAD  (cytoplasm)
   Genes: GLT1 [YDL171C]

28. L-erythro-4-hydroxyglutamate:2-oxoglutarate aminotransferase (No1)
   2-oxoglutarate + erythro-4-hydroxy-L-glutamic acid + 8.6266e-07 prot_P23542 => 4-hydroxy-2-oxoglutarate + L-glutamate  (cytoplasm)
   Genes: AAT2 [YLR027C]

29. glutamine-fructose-6-phosphate transaminase (arm)
   D-fructose 6-phosphate + L-glutamine => pmet_r_0477  (cytoplasm)
   Genes: YMR084W or GFA1 [YKL104C]

30. glutamine-fructose-6-phosphate transaminase (No1)
   pmet_r_0477 + 7.8247e-06 prot_A2P2R3 => alpha-D-glucosamine 6-phosphate + L-glutamate  (cytoplasm)
   Genes: YMR084W

31. glutamine-fructose-6-phosphate transaminase (No2)
   pmet_r_0477 + 7.8247e-06 prot_P14742 => alpha-D-glucosamine 6-phosphate + L-glutamate  (cytoplasm)
   Genes: GFA1 [YKL104C]

32. phosphoribosylpyrophosphate amidotransferase (No1)
   H2O + L-glutamine + PRPP + 4.99481e-06 prot_P04046 => 5-phosphoribosylamine + diphosphate + L-glutamate  (cytoplasm)
   Genes: ADE4 [YMR300C]

33. succinate-semialdehyde dehydrogenase (NADP) (No1)
   H2O + NADP(+) + succinic semialdehyde + 1.2291e-05 prot_P38067 => 2 H+ + NADPH + succinate  (cytoplasm)
   Genes: UGA2 [YBR006W]

34. glutamate dehydrogenase (NADP) (No2)
   pmet_r_0471 + 5.2087e-06 prot_P07262 => H2O + L-glutamate + NADP(+)  (cytoplasm)
   Genes: GDH1 [YOR375C]

35. asparagine synthase (glutamine-hydrolysing) (No2)
   pmet_r_0211 + 0.0001634 prot_P49089 => AMP + diphosphate + H+ + L-asparagine + L-glutamate  (cytoplasm)
   Genes: ASN1 [YPR145W]

36. alanine glyoxylate aminotransferase (No1)
   glyoxylate + L-alanine + 2.1204e-06 prot_P43567 => L-glycine + pyruvate  (cytoplasm)
   Genes: AGX1 [YFL030W]

37. aspartate transaminase (No1)
   2-oxoglutarate [peroxisome] + L-aspartate [peroxisome] + 8.6266e-07 prot_P23542 [cytoplasm] => L-glutamate [peroxisome] + oxaloacetate [peroxisome]
   Genes: AAT2 [YLR027C]

38. tyrosine transaminase (No1)
   3-(4-hydroxyphenyl)pyruvate [peroxisome] + L-glutamate [peroxisome] + 4.1459e-07 prot_P23542 [cytoplasm] => 2-oxoglutarate [peroxisome] + L-tyrosine [peroxisome]
   Genes: AAT2 [YLR027C]

39. L-erythro-4-hydroxyglutamate:2-oxoglutarate aminotransferase (No1)
   2-oxoglutarate [peroxisome] + erythro-4-hydroxy-L-glutamic acid [peroxisome] + 8.6266e-07 prot_P23542 [cytoplasm] => 4-hydroxy-2-oxoglutarate [peroxisome] + L-glutamate [peroxisome]
   Genes: AAT2 [YLR027C]

40. aspartate transaminase (reversible) (No1)
   L-glutamate [peroxisome] + oxaloacetate [peroxisome] + 4.8393e-07 prot_P23542 [cytoplasm] => 2-oxoglutarate [peroxisome] + L-aspartate [peroxisome]
   Genes: AAT2 [YLR027C]

41. L-1-pyrroline-3-hydroxy-5-carboxylate dehydrogenase (No1)
   1-pyrroline-3-hydroxy-5-carboxylic acid [mitochondrion] + 2 H2O [mitochondrion] + NAD [mitochondrion] + 0.00018519 prot_P07275 [cytoplasm] => erythro-4-hydroxy-L-glutamic acid [mitochondrion] + H+ [mitochondrion] + NADH [mitochondrion]
   Genes: PUT2 [YHR037W]

42. L-1-pyrroline-3-hydroxy-5-carboxylate dehydrogenase (reversible) (No1)
   erythro-4-hydroxy-L-glutamic acid [mitochondrion] + H+ [mitochondrion] + NADH [mitochondrion] + 0.00018519 prot_P07275 [cytoplasm] => 1-pyrroline-3-hydroxy-5-carboxylic acid [mitochondrion] + 2 H2O [mitochondrion] + NAD [mitochondrion]
   Genes: PUT2 [YHR037W]

43. L-4-hydroxyglutamate semialdehyde dehydrogenase (reversible) (No1)
   erythro-4-hydroxy-L-glutamic acid [mitochondrion] + 2 H+ [mitochondrion] + NADH [mitochondrion] + 0.00018519 prot_P07275 [cytoplasm] => H2O [mitochondrion] + L-4-hydroxyglutamic semialdehyde [mitochondrion] + NAD [mitochondrion]
   Genes: PUT2 [YHR037W]

44. L-4-hydroxyglutamate semialdehyde dehydrogenase (No1)
   H2O [mitochondrion] + L-4-hydroxyglutamic semialdehyde [mitochondrion] + NAD [mitochondrion] + 0.00018519 prot_P07275 [cytoplasm] => erythro-4-hydroxy-L-glutamic acid [mitochondrion] + 2 H+ [mitochondrion] + NADH [mitochondrion]
   Genes: PUT2 [YHR037W]